Organism: Agromyces aureus. Proteins placed by automatic annotation (unreviewed entries).

Sub-pathway: D-ribose 5-phosphate from beta-D-ribopyranose
Step 2 of 2: ribokinase (EC 2.7.1.15). Genes: rbsK (ATC03_19140, A0A191WJJ0)
  D-ribose + ATP = D-ribose 5-phosphate + ADP + H(+) [RHEA:13697]

Pathway: D-ribose degradation (carbohydrate metabolism) in Agromyces aureus.
